# Secondary metabolism > terpenoids > mevalonate pathway

Organism: Physcomitrium patens
Source: MapMan bin assignment (PLAZA 5.0)

Secondary metabolism > terpenoids > mevalonate pathway > acetyl-CoA C-acyltransferase (4):
- LOC112281670 (acetyl-CoA acetyltransferase 1)
- LOC112284731 (acetyl-CoA acetyltransferase 2)
- Pp3s30_770
- Pp3s34_290

Secondary metabolism > terpenoids > mevalonate pathway > 3-hydroxy-3-methylglutaryl-CoA synthase (2):
LOC112283357, LOC112282020

Secondary metabolism > terpenoids > mevalonate pathway > 3-hydroxy-3-methylglutaryl-CoA reductase (3):
LOC112276414, LOC112278455, LOC112288197

Secondary metabolism > terpenoids > mevalonate pathway > mevalonate kinase (1):
- LOC112274958 (mevalonate kinase)

Secondary metabolism > terpenoids > mevalonate pathway > phosphomevalonate kinase (1):
LOC112283074

Secondary metabolism > terpenoids > mevalonate pathway > mevalonate diphosphate decarboxylase (2):
LOC112283603 LOC112282539

Secondary metabolism > terpenoids > mevalonate pathway > isopentenyl diphosphate isomerase (1):
LOC112284088

Identifier: 9.1.1
Parent bin: Secondary metabolism > terpenoids
Child terms with annotated genes: Secondary metabolism > terpenoids > mevalonate pathway > acetyl-CoA C-acyltransferase (4); Secondary metabolism > terpenoids > mevalonate pathway > 3-hydroxy-3-methylglutaryl-CoA synthase (2); Secondary metabolism > terpenoids > mevalonate pathway > 3-hydroxy-3-methylglutaryl-CoA reductase (3); Secondary metabolism > terpenoids > mevalonate pathway > mevalonate kinase (1); Secondary metabolism > terpenoids > mevalonate pathway > phosphomevalonate kinase (1); Secondary metabolism > terpenoids > mevalonate pathway > mevalonate diphosphate decarboxylase (2); Secondary metabolism > terpenoids > mevalonate pathway > isopentenyl diphosphate isomerase (1)
